PpGpp biosynthesis in Lactobacillus delbrueckii subsp. bulgaricus ATCC 11842 = JCM 1002

Class: Purine metabolism. Proteins placed by automatic annotation (unreviewed entries).

Sub-pathway: ppGpp from GTP
Step 1 of 2: GTP diphosphokinase (EC 2.7.6.5). Genes: relA (Ldb0885, Q1GAH1)
  GTP + ATP = guanosine 3'-diphosphate 5'-triphosphate + AMP [RHEA:22088]

Not placed at a step:
Other members. Genes: Ldb0876 (Q1GAI0), Ldb0584 (Q1GB66)
